EMBL GEMs Lysobacter concretionis Ko07 DSM 16239: Cysteine Metabolism
Organism: Lysobacter concretionis Ko07 DSM 16239
13 reactions and 16 genes.
The model file names no subsystems; reactions are grouped by the subsystem or pathway that their identifiers have in BiGG, VMH, KEGG or MetaCyc, so a group may be only a fragment of its pathway.

1. Alanyl aminopeptidase (cys-gly), EC 3.4.13.18
   Cys-Gly + H2O => L-Cysteine + Glycine  (cytosol)
   Genes: WP_036191660.1 or WP_036191887.1

2. Cysteine synthase  Thiosulfate, EC 2.5.1.47, 2.5.1.49, 4.2.99.8
   O-Acetyl-L-serine + Reduced thioredoxin + Thiosulfate <=> Acetate + L-Cysteine + H+ + Sulfite + Oxidized thioredoxin  (cytosol)
   Genes: WP_036194377.1

3. Cysteine Desulfhydrase, EC 4.4.1.8
   L-Cysteine + H2O => Hydrogen sulfide + Ammonium + Pyruvate  (cytosol)
   Genes: WP_036194021.1

4. Cysteine synthase, EC 2.5.1.65
   O-Acetyl-L-serine + Hydrogen sulfide => Acetate + L-Cysteine + H+  (cytosol)
   Genes: WP_036194377.1 or WP_036194567.1 or WP_036195211.1

5. Cysteine synthase, EC 2.5.1.47, 2.5.1.65
   O-Acetyl-L-serine + Hydrogen sulfide => Acetate + L-Cysteine  (cytosol)
   Genes: WP_036194377.1

6. Sulfite reductase  NADPH2, EC 1.8.1.2
   5 H+ + 3 NADPH + Sulfite => 3 H2O + Hydrogen sulfide + 3 NADP+  (cytosol)

7. Sulfate adenyltransferase, EC 2.7.7.4
   ATP + GTP + H2O + Sulfate => Adenosine 5'-phosphosulfate + GDP + Phosphate + Diphosphate  (cytosol)
   Genes: WP_036196145.1 or (WP_036192364.1 and WP_036193196.1)

8. Adenylyl-sulfate kinase, EC 2.7.1.25
   Adenosine 5'-phosphosulfate + ATP => ADP + H+ + 3'-Phosphoadenylyl sulfate  (cytosol)
   Genes: WP_084105424.1

9. Phosphoadenylyl-sulfate reductase (thioredoxin), EC 1.8.4.8
   3'-Phosphoadenylyl sulfate + Reduced thioredoxin => 2 H+ + Adenosine 3',5'-bisphosphate + Sulfite + Oxidized thioredoxin  (cytosol)
   Genes: WP_036191507.1

10. 3',5'-bisphosphate nucleotidase, EC 3.1.3.7
   H2O + Adenosine 3',5'-bisphosphate => AMP + Phosphate  (cytosol)
   Genes: WP_036195901.1

11. Phosphoadenylyl-sulfate reductase (glutaredoxin), EC 1.8.4.8
   Glutaredoxin (reduced) + 3'-Phosphoadenylyl sulfate => Glutaredoxin (oxidized) + 2 H+ + Adenosine 3',5'-bisphosphate + Sulfite  (cytosol)
   Genes: WP_036195352.1 or WP_084105362.1

12. Serine O-acetyltransferase, EC 2.3.1.30
   Acetyl-CoA + L-Serine <=> O-Acetyl-L-serine + CoA  (cytosol)
   Genes: WP_084105566.1

13. O-acetyl-L-serine sulfhydrylase, EC 2.5.1.47
   O-Acetyl-L-serine + Thiosulfate => Acetate + S-Sulfo-L-cysteine  (cytosol)
   Genes: WP_036194377.1 or WP_052103827.1

Genes: WP_084105424.1, WP_036194377.1, WP_036191660.1, WP_036191887.1, WP_036195901.1, WP_036194021.1, WP_036194567.1, WP_036195211.1, WP_036191507.1, WP_036195352.1, WP_084105362.1, WP_036196145.1, WP_036192364.1, WP_036193196.1, WP_084105566.1, WP_052103827.1